One subsystem of AGORA2 Fulvimarina pelagi HTCC2506, a genome-scale metabolic model of Fulvimarina pelagi HTCC2506, version 2.01: 20 reactions and 17 genes.

1. 4-amino-4-deoxychorismate synthase, EC 2.6.1.85
   chorismate + L-glutamine => 4-amino-4-deoxychorismate + L-glutamate  (cytosol)
   Genes: FP2506_RS08880 or FP2506_RS05455 or FP2506_RS08875

2. 4-aminobenzoate synthase, EC 4.1.3.38
   4-amino-4-deoxychorismate => 4-Aminobenzoate + H+ + Pyruvate  (cytosol)
   Genes: FP2506_RS08885

3. dihydropteroate synthase, EC 2.5.1.15
   2-Amino-4-hydroxy-6-hydroxymethyl-7,8-dihydropteridine + 4-Aminobenzoate => Dihydropteroate + H2O  (cytosol)
   Genes: FP2506_RS08070

4. dihydrofolate synthase, EC 6.3.2.12
   ATP + Dihydropteroate + L-glutamate => ADP + 7,8-Dihydrofolate + H+ + phosphate  (cytosol)
   Genes: FP2506_RS04910 and FP2506_RS04910

5. dihydrofolate reductase, EC 1.5.1.3
   7,8-Dihydrofolate + NADP+ <=> Folate + NADPH  (cytosol)
   Genes: FP2506_RS16945 or FP2506_RS07575 or FP2506_RS08890

6. Dihydrofolate Reductase, EC 1.5.1.3
   7,8-Dihydrofolate + H+ + NADPH <=> NADP+ + 5,6,7,8-Tetrahydrofolate  (cytosol)
   Genes: FP2506_RS07575 or FP2506_RS16945 or FP2506_RS08890

7. TetrahydrofolateL-glutamate gamma-ligase (ADP-forming), EC 6.3.2.17
   ATP + L-glutamate + 5,6,7,8-Tetrahydrofolate => ADP + H+ + phosphate + Tetrahydrofolyl-[Glu](2)  (cytosol)
   Genes: FP2506_RS04910 and FP2506_RS04910

8. Formate-Tetrahydrofolate Ligase, EC 6.3.2.17
   ATP + Formate + 5,6,7,8-Tetrahydrofolate => 10-Formyltetrahydrofolate + ADP + phosphate  (cytosol)
   Genes: FP2506_RS06015

9. Folylpolyglutamate Synthetase (10Fthf), EC 6.3.2.17
   10-Formyltetrahydrofolate + ATP + 4 L-glutamate => 10-formyltetrahydrofolate-[Glu](5) + ADP + 3 H2O + H+ + phosphate  (cytosol)
   Genes: FP2506_RS04910 and FP2506_RS04910

10. Methenyltetrahydrofolate Cyclohydrolase, EC 3.5.4.9
   H2O + 5,10-Methenyltetrahydrofolate <=> 10-Formyltetrahydrofolate + H+  (cytosol)
   Genes: FP2506_RS06015 or (FP2506_RS02420 and FP2506_RS02420)

11. dihydropteroate synthase, EC 2.5.1.15
   2-Amino-4-hydroxy-6-hydroxymethyl-7,8-dihydropteridine diphosphate + 4-Aminobenzoate => Dihydropteroate + Diphosphate  (cytosol)
   Genes: FP2506_RS08070

12. dihydroneopterin aldolase, EC 4.1.2.25
   Dihydroneopterin => 2-Amino-4-hydroxy-6-hydroxymethyl-7,8-dihydropteridine + glycolaldehyde  (cytosol)
   Genes: FP2506_RS01555

13. 2-amino-4-hydroxy-6-hydroxymethyldihydropteridine diphosphokinase, EC 2.7.6.3
   2-Amino-4-hydroxy-6-hydroxymethyl-7,8-dihydropteridine + ATP => 2-Amino-4-hydroxy-6-hydroxymethyl-7,8-dihydropteridine diphosphate + AMP + H+  (cytosol)
   Genes: FP2506_RS08065

14. 5-Formethyltetrahydrofolate Cyclo-Ligase, EC 6.3.3.2
   5-formyltetrahydrofolate(2-) + ATP => ADP + 5,10-Methenyltetrahydrofolate + phosphate  (cytosol)
   Genes: FP2506_RS15725 or FP2506_RS11460

15. Methylenetetrahydrofolate Dehydrogenase (NADP), EC 1.5.1.5
   5,10-Methylenetetrahydrofolate + NADP+ <=> 5,10-Methenyltetrahydrofolate + NADPH  (cytosol)
   Genes: FP2506_RS02420 and FP2506_RS02420

16. methylenetetrahydrofolate reductase NADPH2, EC 1.5.1.20
   5-Methyltetrahydrofolate + NADP+ <=> 2 H+ + 5,10-Methylenetetrahydrofolate + NADPH  (cytosol)
   Genes: FP2506_RS02285

17. GTP 7, 8-8, 9-Dihydrolase, EC 3.5.4.16
   GTP + H2O => Formamidopyrimidine nucleoside triphosphate  (cytosol)
   Genes: FP2506_RS00050

18. Formamidopyrimidine Nucleoside Triphosphate 7, 8-8, 9-Dihydrolase, EC 3.5.4.16
   Formamidopyrimidine nucleoside triphosphate + H2O => 2,5-Diaminopyrimidine nucleoside triphosphate + Formate + H+  (cytosol)
   Genes: FP2506_RS00050

19. GTP 7, 8-8, 9-Dihydrolase, EC 3.5.4.16
   2,5-Diaminopyrimidine nucleoside triphosphate => 2,5-Diamino-6-(5-triphosphoryl-3,4-trihydroxy-2-oxopentyl)- amino-4-oxopyrimidine  (cytosol)
   Genes: FP2506_RS00050

20. 2-Amino-4-Hydroxy-6- (Erythro-1, 2, 3-Trihydroxypropyl) Dihydropteridine Triphosphate 7, 8-8, 9-Dihydrolase, EC 3.5.4.16
   7,8-dihydroneopterin 3-triphosphate(4-) + H2O => 2,5-Diamino-6-(5-triphosphoryl-3,4-trihydroxy-2-oxopentyl)- amino-4-oxopyrimidine  (cytosol)
   Genes: FP2506_RS00050

Subsystem: Folate metabolism